Nitrogen metabolism in Plasmodium coatneyi

Class: Energy metabolism. Proteins placed by automatic annotation (unreviewed entries).

Member: glutamate synthase (NADH) (EC 1.4.1.14). Genes: PCOAH_00007830 (A0A1B1DUN0)
  2 L-glutamate + NAD(+) = L-glutamine + 2-oxoglutarate + NADH + H(+) [RHEA:13753]
